Citrate cycle (TCA cycle) - Triticum dicoccoides (wild emmer wheat)
KEGG pathway tdc00020
Organism: Triticum dicoccoides (wild emmer wheat) (Eukaryotes > Plants > Monocots > Grass family)
Projected from a reference pathway through KEGG orthologs, so not all of it need apply to this organism.
Class: Metabolism > Carbohydrate metabolism

The citrate cycle (TCA cycle, Krebs cycle) is an important aerobic pathway for the final steps of the oxidation of carbohydrates and fatty acids. The cycle starts with acetyl-CoA, the activated form of acetate, derived from glycolysis and pyruvate oxidation for carbohydrates and from beta oxidation of fatty acids. The two-carbon acetyl group in acetyl-CoA is transferred to the four-carbon compound of oxaloacetate to form the six-carbon compound of citrate. In a series of reactions two carbons in citrate are oxidized to CO2 and the reaction pathway supplies NADH for use in the oxidative phosphorylation and other metabolic processes. The pathway also supplies important precursor metabolites including 2-oxoglutarate. At the end of the cycle the remaining four-carbon part is transformed back to oxaloacetate. According to the genome sequence data, many organisms seem to lack genes for the full cycle, but contain genes for specific segments.

[Citrate cycle (TCA cycle, Krebs cycle) (module M00009, complete in this genome)]
1) Acetyl-CoA + Oxaloacetate <=> Citrate. Citrate + CoA <=> Acetyl-CoA + H2O + Oxaloacetate (R00351, EC 2.3.3.1). Catalysed by citrate synthase: 119303358, 119312018, 119316489, 119320043.
2) Citrate <=> Isocitrate. Citrate <=> cis-Aconitate + H2O (R01325, EC 4.2.1.3). Catalysed by aconitate hydratase: 119267948, 119275814, 119275815, 119291945, 119304043, 119318579, 119324861, 119340709. Then: Isocitrate <=> cis-Aconitate + H2O (R01900, EC 4.2.1.3). Catalysed by aconitate hydratase: 119267948, 119275814, 119275815, 119291945, 119304043, 119318579, 119324861, 119340709. Alternatively: Citrate <=> Isocitrate (R01324, EC 4.2.1.3). Catalysed by aconitate hydratase: 119267948, 119275814, 119275815, 119291945, 119304043, 119318579, 119324861, 119340709.
3) Isocitrate => 2-Oxoglutarate. Isocitrate + NADP+ <=> Oxalosuccinate + NADPH + H+ (R01899, EC 1.1.1.42). Catalysed by isocitrate dehydrogenase: 119267782, 119268531, 119275675, 119276426, 119355698, 119364855. Then: Oxalosuccinate <=> 2-Oxoglutarate + CO2 (R00268, EC 1.1.1.42). Catalysed by isocitrate dehydrogenase: 119267782, 119268531, 119275675, 119276426, 119355698, 119364855. Alternatively: Isocitrate + NADP+ <=> 2-Oxoglutarate + CO2 + NADPH + H+ (R00267, EC 1.1.1.42). Catalysed by isocitrate dehydrogenase: 119267782, 119268531, 119275675, 119276426, 119355698, 119364855. Alternatively: Isocitrate + NAD+ <=> 2-Oxoglutarate + CO2 + NADH + H+ (R00709, EC 1.1.1.41). Catalysed by isocitrate dehydrogenase (NAD+): 119316823, 119316982, 119322385, 119326437, 119352388, 119355488, 119364611, 119368852.
4) 2-Oxoglutarate + Enzyme N6-(lipoyl)lysine => [Dihydrolipoyllysine-residue succinyltransferase] S-succinyldihydrolipoyllysine. 2-Oxoglutarate + Thiamin diphosphate <=> 3-Carboxy-1-hydroxypropyl-ThPP + CO2 (R00621, EC 1.2.4.2). Catalysed by 2-oxoglutarate dehydrogenase E1 component: 119353088, 119354973, 119362172, 119364110. Then: 3-Carboxy-1-hydroxypropyl-ThPP + Enzyme N6-(lipoyl)lysine <=> [Dihydrolipoyllysine-residue succinyltransferase] S-succinyldihydrolipoyllysine + Thiamin diphosphate (R03316, EC 1.2.4.2). Catalysed by 2-oxoglutarate dehydrogenase E1 component: 119353088, 119354973, 119362172, 119364110. Alternatively: 2-Oxoglutarate + Enzyme N6-(lipoyl)lysine <=> [Dihydrolipoyllysine-residue succinyltransferase] S-succinyldihydrolipoyllysine + CO2 (R01700, EC 1.2.4.2). Catalysed by 2-oxoglutarate dehydrogenase E1 component: 119353088, 119354973, 119362172, 119364110.
5) [Dihydrolipoyllysine-residue succinyltransferase] S-succinyldihydrolipoyllysine <=> Succinyl-CoA + Enzyme N6-(dihydrolipoyl)lysine. Succinyl-CoA + Enzyme N6-(dihydrolipoyl)lysine <=> CoA + [Dihydrolipoyllysine-residue succinyltransferase] S-succinyldihydrolipoyllysine (R02570, EC 2.3.1.61). Catalysed by 2-oxoglutarate dehydrogenase E2 component (dihydrolipoamide succinyltransferase): 119286701, 119295037, 119352862, 119361900.
6) Enzyme N6-(dihydrolipoyl)lysine <=> Enzyme N6-(lipoyl)lysine. Enzyme N6-(dihydrolipoyl)lysine + NAD+ <=> Enzyme N6-(lipoyl)lysine + NADH + H+ (R07618, EC 1.8.1.4). Catalysed by dihydrolipoyl dehydrogenase: 119322044, 119327113, 119327734, 119362832, 119366632, 119367246.
7) Succinyl-CoA <=> Succinate. GTP + Succinate + CoA <=> GDP + Orthophosphate + Succinyl-CoA (R00432, EC 6.2.1.4). Catalysed by succinyl-CoA synthetase alpha subunit: 119353970, 119363215; succinyl-CoA synthetase beta subunit: 119317149, 119322107. Alternatively: ITP + Succinate + CoA <=> IDP + Orthophosphate + Succinyl-CoA (R00727, EC 6.2.1.4). Catalysed by succinyl-CoA synthetase alpha subunit: 119353970, 119363215; succinyl-CoA synthetase beta subunit: 119317149, 119322107.
8) Succinate <=> Fumarate. Quinone + Succinate <=> Hydroquinone + Fumarate (R02164, EC 1.3.5.1). Catalysed by succinate dehydrogenase (ubiquinone) flavoprotein subunit: 119303342, 119312001, 119354642, 119363842; succinate dehydrogenase (ubiquinone) iron-sulfur subunit: 119297314, 119305536, 119330448, 119338424; succinate dehydrogenase (ubiquinone) cytochrome b560 subunit: 119352497, 119354298, 119363463; succinate dehydrogenase (ubiquinone) subunit 4: 119270292, 119277283, 119278418, 119340974.
9) Fumarate <=> (S)-Malate. (S)-Malate <=> Fumarate + H2O (R01082, EC 4.2.1.2). Catalysed by fumarate hydratase, class II: 119285631, 119296206.
10) (S)-Malate <=> Oxaloacetate. (S)-Malate + NAD+ <=> Oxaloacetate + NADH + H+ (R00342, EC 1.1.1.37). Catalysed by malate dehydrogenase: 119269103, 119332873; malate dehydrogenase: 119268512, 119276401, 119287810, 119293066, 119298802, 119303315, 119307052, 119311978, 119328995, 119336902, 119349120, 119349661.

[Pyruvate oxidation, pyruvate => acetyl-CoA (module M00307, complete in this genome)]
1) Pyruvate + Thiamin diphosphate => 2-(alpha-Hydroxyethyl)thiamine diphosphate. Pyruvate + Thiamin diphosphate <=> 2-(alpha-Hydroxyethyl)thiamine diphosphate + CO2 (R00014, EC 1.2.4.1). Catalysed by pyruvate dehydrogenase E1 component subunit alpha: 119315979, 119322126, 119332248, 119340724, 119352675, 119361681; pyruvate dehydrogenase E1 component subunit beta: 119298912, 119302231, 119303018, 119307206, 119311053, 119311691, 119327841, 119337482.
2) 2-(alpha-Hydroxyethyl)thiamine diphosphate + Enzyme N6-(lipoyl)lysine <=> [Dihydrolipoyllysine-residue acetyltransferase] S-acetyldihydrolipoyllysine + Thiamin diphosphate (R03270, EC 1.2.4.1). Catalysed by pyruvate dehydrogenase E1 component subunit alpha: 119315979, 119322126, 119332248, 119340724, 119352675, 119361681; pyruvate dehydrogenase E1 component subunit beta: 119298912, 119302231, 119303018, 119307206, 119311053, 119311691, 119327841, 119337482.
3) [Dihydrolipoyllysine-residue acetyltransferase] S-acetyldihydrolipoyllysine <=> Acetyl-CoA + Enzyme N6-(dihydrolipoyl)lysine. Acetyl-CoA + Enzyme N6-(dihydrolipoyl)lysine <=> CoA + [Dihydrolipoyllysine-residue acetyltransferase] S-acetyldihydrolipoyllysine (R02569, EC 2.3.1.12). Catalysed by pyruvate dehydrogenase E2 component (dihydrolipoyllysine-residue acetyltransferase): 119277386, 119300340, 119301534, 119308095, 119309367, 119315461, 119315462, 119315463, 119315464, 119315466, 119322310, 119328744, 119328747, 119336461, 119344164, 119344434, 119344657, 119345976.
  Alternative to steps 1-3: Pyruvate => Acetyl-CoA. Pyruvate + CoA + NAD+ <=> Acetyl-CoA + CO2 + NADH + H+ (R00209, EC 1.2.1.104). Catalysed by pyruvate dehydrogenase E1 component subunit alpha: 119315979, 119322126, 119332248, 119340724, 119352675, 119361681; pyruvate dehydrogenase E1 component subunit beta: 119298912, 119302231, 119303018, 119307206, 119311053, 119311691, 119327841, 119337482; dihydrolipoyl dehydrogenase: 119322044, 119327113, 119327734, 119362832, 119366632, 119367246; pyruvate dehydrogenase E2 component (dihydrolipoyllysine-residue acetyltransferase): 119277386, 119300340, 119301534, 119308095, 119309367, 119315461, 119315462, 119315463, 119315464, 119315466, 119322310, 119328744, 119328747, 119336461, 119344164, 119344434, 119344657, 119345976.
4) Enzyme N6-(dihydrolipoyl)lysine <=> Enzyme N6-(lipoyl)lysine. Reaction R07618 (119322044, 119327113, 119327734, 119362832, 119366632, 119367246), as in step 6 of module M00009.

[Further reactions]
  Acetyl-CoA + Oxaloacetate <=> Citrate. ATP + Citrate + CoA <=> ADP + Orthophosphate + Acetyl-CoA + Oxaloacetate (R00352, EC 2.3.3.8). Catalysed by ATP citrate (pro-S)-lyase: 119268066, 119275917, 119286053, 119295736, 119299911, 119307771, 119329308, 119337208.
  Oxaloacetate => Phosphoenolpyruvate. ATP + Oxaloacetate <=> ADP + Phosphoenolpyruvate + CO2 (R00341, EC 4.1.1.49). Catalysed by phosphoenolpyruvate carboxykinase (ATP): 119285157, 119290951.

[Compounds on the reference map, across all species]
Pyruvate; Acetyl-CoA; 2-Oxoglutarate; Oxaloacetate; Succinate; Thiamin diphosphate; Phosphoenolpyruvate; Succinyl-CoA; Fumarate; (S)-Malate; Citrate; Isocitrate; cis-Aconitate; 2-(alpha-Hydroxyethyl)thiamine diphosphate; Oxalosuccinate; 3-Carboxy-1-hydroxypropyl-ThPP; Enzyme N6-(lipoyl)lysine; Enzyme N6-(dihydrolipoyl)lysine; [Dihydrolipoyllysine-residue succinyltransferase] S-succinyldihydrolipoyllysine; [Dihydrolipoyllysine-residue acetyltransferase] S-acetyldihydrolipoyllysine

[Modules complete in this genome]
  Citrate cycle, first carbon oxidation, oxaloacetate => 2-oxoglutarate (M00010)
  Citrate cycle, second carbon oxidation, 2-oxoglutarate => oxaloacetate (M00011)
  Gluconeogenesis, oxaloacetate => fructose-6P (M00003)
  Citrate cycle (TCA cycle, Krebs cycle) (M00009)
  Pyruvate oxidation, pyruvate => acetyl-CoA (M00307)

[Related pathways]
  Glycolysis / Gluconeogenesis; Ascorbate and aldarate metabolism; Fatty acid biosynthesis; Fatty acid elongation; Fatty acid degradation; Oxidative phosphorylation; Arginine biosynthesis; Alanine, aspartate and glutamate metabolism; Valine, leucine and isoleucine degradation; Tyrosine metabolism; D-Amino acid metabolism; Glyoxylate and dicarboxylate metabolism
